Organism: Flavilitoribacter nigricans DSM 23189 = NBRC 102662. Proteins placed by automatic annotation (unreviewed entries).

Sub-pathway: L-methionine from S-methyl-5-thio-alpha-D-ribose 1-phosphate
Step 1 of 6: S-methyl-5-thioribose-1-phosphate isomerase (EC 5.3.1.23). Genes: mtnA (CRP01_09255, A0A2D0NEK0)
  5-(methylsulfanyl)-alpha-D-ribose 1-phosphate = 5-(methylsulfanyl)-D-ribulose 1-phosphate [RHEA:19989]

Pathway: L-methionine biosynthesis via salvage pathway (amino-acid biosynthesis) in Flavilitoribacter nigricans DSM 23189 = NBRC 102662.
